Organism: Kalanchoe fedtschenkoi. Proteins placed by automatic annotation (unreviewed entries).

Sub-pathway: 4-methyl-5-(2-phosphoethyl)-thiazole from 5-(2-hydroxyethyl)-4-methylthiazole
Step 1 of 1: hydroxyethylthiazole kinase (EC 2.7.1.50). Genes: Kaladp0082s0085.v1.1 (A0A7N0USG3), Kaladp0082s0206.v1.1 (A0A7N1A2S5)
  5-(2-hydroxyethyl)-4-methylthiazole + ATP = 4-methyl-5-(2-phosphooxyethyl)-thiazole + ADP + H(+) [RHEA:24212]

Sub-pathway: thiamine diphosphate from thiamine
Step 1 of 1: thiamine diphosphokinase (EC 2.7.6.2). Genes: Kaladp0030s0088.v1.1 (A0A7N0TB99)
  thiamine + ATP = thiamine diphosphate + AMP + H(+) [RHEA:11576]

Sub-pathway: thiamine phosphate from 4-amino-2-methyl-5-diphosphomethylpyrimidine and 4-methyl-5-(2-phosphoethyl)-thiazole
Step 1 of 1: thiamine phosphate synthase (EC 2.5.1.3). Genes: Kaladp0068s0302.v1.1 (A0A7N0UHX1)
  4-methyl-5-(2-phosphooxyethyl)-thiazole + 4-amino-2-methyl-5-(diphosphooxymethyl)pyrimidine + H(+) = thiamine phosphate + diphosphate [RHEA:22328]
  2-[(2R,5Z)-2-carboxy-4-methylthiazol-5(2H)-ylidene]ethyl phosphate + 4-amino-2-methyl-5-(diphosphooxymethyl)pyrimidine + 2 H(+) = thiamine phosphate + CO2 + diphosphate [RHEA:47844]
  2-(2-carboxy-4-methylthiazol-5-yl)ethyl phosphate + 4-amino-2-methyl-5-(diphosphooxymethyl)pyrimidine + 2 H(+) = thiamine phosphate + CO2 + diphosphate [RHEA:47848]
Step 1 of 1: thiamine phosphate synthase (EC 2.5.1.3); hydroxymethylpyrimidine kinase (EC 2.7.1.49). Genes: Kaladp0068s0302.v1.1 (A0A7N0UJM4)
  4-methyl-5-(2-phosphooxyethyl)-thiazole + 4-amino-2-methyl-5-(diphosphooxymethyl)pyrimidine + H(+) = thiamine phosphate + diphosphate [RHEA:22328]
  2-[(2R,5Z)-2-carboxy-4-methylthiazol-5(2H)-ylidene]ethyl phosphate + 4-amino-2-methyl-5-(diphosphooxymethyl)pyrimidine + 2 H(+) = thiamine phosphate + CO2 + diphosphate [RHEA:47844]
  2-(2-carboxy-4-methylthiazol-5-yl)ethyl phosphate + 4-amino-2-methyl-5-(diphosphooxymethyl)pyrimidine + 2 H(+) = thiamine phosphate + CO2 + diphosphate [RHEA:47848]
  4-amino-5-hydroxymethyl-2-methylpyrimidine + ATP = 4-amino-2-methyl-5-(phosphooxymethyl)pyrimidine + ADP + H(+) [RHEA:23096]

Pathway: thiamine diphosphate biosynthesis (cofactor biosynthesis) in Kalanchoe fedtschenkoi.
